Organism: Serratia ficaria. Proteins placed by automatic annotation (unreviewed entries).

Sub-pathway: XMP from xanthine
Step 1 of 1: xanthine phosphoribosyltransferase (EC 2.4.2.22); hypoxanthine phosphoribosyltransferase (EC 2.4.2.8). Genes: gpt (SAMEA4384070_00994, A0A240B509)
  XMP + diphosphate = xanthine + 5-phospho-alpha-D-ribose 1-diphosphate [RHEA:10800]
  IMP + diphosphate = hypoxanthine + 5-phospho-alpha-D-ribose 1-diphosphate [RHEA:17973]
  GMP + diphosphate = guanine + 5-phospho-alpha-D-ribose 1-diphosphate [RHEA:25424]

Pathway: XMP biosynthesis via salvage pathway (purine metabolism) in Serratia ficaria.
